IMP biosynthesis via salvage pathway in Enteractinococcus coprophilus

Class: Purine metabolism. Proteins placed by automatic annotation (unreviewed entries).

Sub-pathway: IMP from hypoxanthine
Step 1 of 1: hypoxanthine phosphoribosyltransferase (EC 2.4.2.8). Genes: FB556_0947 (A0A543API6)
  IMP + diphosphate = hypoxanthine + 5-phospho-alpha-D-ribose 1-diphosphate [RHEA:17973]
  GMP + diphosphate = guanine + 5-phospho-alpha-D-ribose 1-diphosphate [RHEA:25424]
